Purine salvage in Gemmatirosa kalamazoonensis KBS708

Genome GCF_000522985.1 (Other_Bacteria); 4 of 5 orthologous groups present.

- XapA, Purine nucleoside phosphorylase (COG0005; EC 2.4.2.1): J421_RS19360 (WP_025412821.1, 277 aa)
  (1) a purine D-ribonucleoside + phosphate = a purine nucleobase + alpha-D-ribose 1-phosphate. (2) a purine 2'-deoxy-D-ribonucleoside + phosphate = a purine nucleobase + 2-deoxy-alpha-D-ribose 1-phosphate
- Apt, Adenine/guanine phosphoribosyltransferases (COG0503; EC 2.4.2.7): J421_RS16305 (WP_025412245.1, 182 aa)
  AMP + diphosphate = 5-phospho-alpha-D-ribose 1-diphosphate + adenine
- HptA, Hypoxanthine-guanine phosphoribosyltransferase (COG0634; EC 2.4.2.8): J421_RS15255 (WP_025412046.1, 183 aa)
  IMP + diphosphate = hypoxanthine + 5-phospho-alpha-D-ribose 1-diphosphate
- Hpt1, Hypoxanthine phosphoribosyltransferase (COG2236; EC  2.4.2.8;EC 2.4.2.22): J421_RS13570 (WP_025411719.1, 173 aa)
  IMP + diphosphate = hypoxanthine + 5-phospho-alpha-D-ribose 1-diphosphate; XMP + diphosphate = xanthine + 5-phospho-alpha-D-ribose 1-diphosphate
Not found in this genome: DeoD (COG0813)
